Organism: Pseudotabrizicola algicola. Proteins placed by automatic annotation (unreviewed entries).

Member: ferredoxin:protochlorophyllide reductase (ATP-dependent) (EC 1.3.7.7). Genes: bchN (G3572_00575, A0A6B3RF04), bchL (G3572_00560, A0A6B3RH05), bchB (G3572_00570, A0A6B3RHZ8)
  chlorophyllide a + oxidized 2[4Fe-4S]-[ferredoxin] + 2 ADP + 2 phosphate = protochlorophyllide a + reduced 2[4Fe-4S]-[ferredoxin] + 2 ATP + 2 H2O [RHEA:28202]
Member: magnesium-protoporphyrin IX monomethyl ester (oxidative) cyclase (EC 1.14.13.81). Genes: acsF (G3572_00525, A0A6B3RF00)
  Mg-protoporphyrin IX 13-monomethyl ester + 3 NADPH + 3 O2 + 2 H(+) = 3,8-divinyl protochlorophyllide a + 3 NADP(+) + 5 H2O [RHEA:33235]

Pathway: bacteriochlorophyll biosynthesis (light-independent) (porphyrin-containing compound metabolism) in Pseudotabrizicola algicola.
